Membrane Lipid Metabolism in Orenia marismortui DSM 5156
Subsystem of EMBL GEMs Orenia marismortui DSM 5156, a genome-scale metabolic model of Orenia marismortui DSM 5156. It holds 27 reactions and 5 genes.
The model file names no subsystems; reactions are grouped by the subsystem or pathway that their identifiers have in BiGG, VMH, KEGG or MetaCyc, so a group may be only a fragment of its pathway.

1. Acetyl-CoA carboxylase (ACCOAC), EC 6.4.1.2
   Acetyl-CoA + ATP + Bicarbonate -> ADP + H+ + Malonyl-CoA + Phosphate  (cytosol)

2. Malonyl-CoA-ACP transacylase (MCOATA), EC 2.3.1.86
   Acyl carrier protein + Malonyl-CoA <-> CoA + Malonyl-[acyl-carrier protein]  (cytosol)
   Genes: WP_018249676.1 and WP_018249678.1

3. Beta-ketoacyl-ACP synthase (KAS14), EC 2.3.1.86
   Acetyl-ACP + H+ + Malonyl-[acyl-carrier protein] -> Acyl carrier protein + Acetoacetyl-ACP + CO2  (cytosol)
   Genes: WP_018249674.1 or WP_018249680.1

4. Acetyl-CoA ACP transacylase (ACOATA), EC 2.3.1.86
   Acyl carrier protein + Acetyl-CoA <-> Acetyl-ACP + CoA  (cytosol)
   Genes: WP_018249674.1 or WP_018249680.1 or (WP_018249676.1 and WP_018249680.1)

5. Beta-ketoacyl-ACP synthase (2) (KAS15), EC 2.3.1.180
   Acetyl-CoA + H+ + Malonyl-[acyl-carrier protein] -> Acetoacetyl-ACP + CO2 + CoA  (cytosol)
   Genes: WP_018249674.1 or WP_018249680.1

6. Malonyl-ACP decarboxylase (MACPD), EC 4.1.1.87
   H+ + Malonyl-[acyl-carrier protein] -> Acetyl-ACP + CO2  (cytosol)
   Genes: WP_018249674.1 or WP_018249680.1

7. Acyl-CoA dehydrogenase (hexadecanoyl-CoA) (ACOAD7f), EC 1.3.99.3
   FAD + Palmitoyl-CoA (n-C16:0CoA) <-> FADH2 + Trans-Hexadec-2-enoyl-CoA  (cytosol)

8. 3-cis-2-trans-enoyl-CoA isomerase (CTECOAI7), EC 5.3.3.8
   Hexadecenoyl-CoA (n-C16:1CoA) <-> Trans-Hexadec-2-enoyl-CoA  (cytosol)
   Genes: WP_018247225.1

9. Acyl-CoA dehydrogenase (octadecanoyl-CoA) (ACOAD8f)
   FAD + Stearoyl-CoA (n-C18:0CoA) <-> FADH2 + Trans-Octadec-2-enoyl-CoA  (cytosol)

10. 3-cis-2-trans-enoyl-CoA isomerase (CTECOAI8), EC 5.3.3.8
   Octadecenoyl-CoA (n-C18:1CoA) <-> Trans-Octadec-2-enoyl-CoA  (cytosol)
   Genes: WP_018247225.1

11. 3-cis-2-trans-enoyl-CoA isomerase (CTECOAI6), EC 5.3.3.8
   Tetradecenoyl-CoA (n-C14:1CoA) <-> Trans-Tetradec-2-enoyl-CoA  (cytosol)
   Genes: WP_018247225.1

12. 3-hydroxyacyl-CoA dehydrogenase (acetoacetyl-CoA) (HACD1), EC 1.1.1.35
   Acetoacetyl-CoA + H+ + NADH <-> (S)-3-Hydroxybutanoyl-CoA + NAD+  (cytosol)

13. 3-hydroxyacyl-CoA dehydrogenase (acetoacetyl-CoA) (HACD1i), EC 1.1.1.35
   (S)-3-Hydroxybutanoyl-CoA + NAD+ -> Acetoacetyl-CoA + H+ + NADH  (cytosol)
   Genes: WP_018247225.1

14. 3-hydroxyacyl-CoA dehydrogenase (3-oxohexanoyl-CoA) (HACD2), EC 1.1.1.35
   3-Oxohexanoyl-CoA + H+ + NADH <-> (S)-3-Hydroxyhexanoyl-CoA + NAD+  (cytosol)

15. 3-hydroxyacyl-CoA dehydrogenase (3-oxohexanoyl-CoA) (HACD2i), EC 1.1.1.35
   (S)-3-Hydroxyhexanoyl-CoA + NAD+ -> 3-Oxohexanoyl-CoA + H+ + NADH  (cytosol)
   Genes: WP_018247225.1

16. 3-hydroxyacyl-CoA dehydrogenase (3-oxooctanoyl-CoA) (HACD3), EC 1.1.1.35
   3-Oxooctanoyl-CoA + H+ + NADH <-> (S)-3-Hydroxyoctanoyl-CoA + NAD+  (cytosol)

17. 3-hydroxyacyl-CoA dehydrogenase (3-oxooctanoyl-CoA) (HACD3i), EC 1.1.1.35
   (S)-3-Hydroxyoctanoyl-CoA + NAD+ -> 3-Oxooctanoyl-CoA + H+ + NADH  (cytosol)
   Genes: WP_018247225.1

18. 3-hydroxyacyl-CoA dehydrogenase (3-oxodecanoyl-CoA) (HACD4), EC 1.1.1.35
   3-Oxodecanoyl-CoA + H+ + NADH <-> (S)-3-Hydroxydecanoyl-CoA + NAD+  (cytosol)

19. 3-hydroxyacyl-CoA dehydrogenase (3-oxodecanoyl-CoA) (HACD4i), EC 1.1.1.35
   (S)-3-Hydroxydecanoyl-CoA + NAD+ -> 3-Oxodecanoyl-CoA + H+ + NADH  (cytosol)
   Genes: WP_018247225.1

20. 3-hydroxyacyl-CoA dehydrogenase (3-oxododecanoyl-CoA) (HACD5), EC 1.1.1.35
   3-Oxododecanoyl-CoA + H+ + NADH <-> (S)-3-Hydroxydodecanoyl-CoA + NAD+  (cytosol)

21. 3-hydroxyacyl-CoA dehydrogenase (3-oxododecanoyl-CoA) (HACD5i), EC 1.1.1.35
   (S)-3-Hydroxydodecanoyl-CoA + NAD+ -> 3-Oxododecanoyl-CoA + H+ + NADH  (cytosol)
   Genes: WP_018247225.1

22. 3-hydroxyacyl-CoA dehydrogenase (3-oxotetradecanoyl-CoA) (HACD6), EC 1.1.1.35
   3-Oxotetradecanoyl-CoA + H+ + NADH <-> (S)-3-Hydroxytetradecanoyl-CoA + NAD+  (cytosol)

23. 3-hydroxyacyl-CoA dehydrogenase (3-oxotetradecanoyl-CoA) (HACD6i), EC 1.1.1.35
   (S)-3-Hydroxytetradecanoyl-CoA + NAD+ -> 3-Oxotetradecanoyl-CoA + H+ + NADH  (cytosol)
   Genes: WP_018247225.1

24. 3-hydroxyacyl-CoA dehydrogenase (3-oxohexadecanoyl-CoA) (HACD7), EC 1.1.1.35
   3-Oxohexadecanoyl-CoA + H+ + NADH <-> (S)-3-Hydroxyhexadecanoyl-CoA + NAD+  (cytosol)

25. 3-hydroxyacyl-CoA dehydrogenase (3-oxohexadecanoyl-CoA) (HACD7i), EC 1.1.1.35
   (S)-3-Hydroxyhexadecanoyl-CoA + NAD+ -> 3-Oxohexadecanoyl-CoA + H+ + NADH  (cytosol)
   Genes: WP_018247225.1

26. 3-hydroxyacyl-CoA dehydrogenase (3-oxooctadecanoyl-CoA), peroxisomal (HACD8), EC 1.1.1.35
   3-Oxooctadecanoyl-CoA + H+ + NADH <-> (S)-3-Hydroxyoctadecanoyl-CoA + NAD+  (cytosol)

27. 3-hydroxyacyl-CoA dehydrogenase (3-oxooctadecanoyl-CoA) (HACD8i), EC 1.1.1.35
   (S)-3-Hydroxyoctadecanoyl-CoA + NAD+ -> 3-Oxooctadecanoyl-CoA + H+ + NADH  (cytosol)
   Genes: WP_018247225.1

Genes: WP_018249674.1, WP_018249680.1, WP_018249676.1, WP_018247225.1, WP_018249678.1